Organism: Zea mays
Source: MapMan bin assignment (MapMan store resource 537)

Genes assigned to this bin (1):
- LOC100193464 (uncharacterized LOC100193464)

MapMan bin: DNA damage response > homologous recombination repair (HR) > single-strand annealing (SSA) pathway > protein factor (RAD51B)
Identifier: 14.3.6.1
Parent bin: DNA damage response > homologous recombination repair (HR) > single-strand annealing (SSA) pathway
